A KEGG organism pathway
Organism: Pseudomonas siliginis (Prokaryotes > Bacteria > other Gammaproteobacteria > Pseudomonas)
Genes are placed on KEGG's reference pathway by orthology. The organism may not use every step.
Only part of this genome's gene assignments is listed here.

Reaction sequence 1:
1. D-Fructose 6-phosphate => D-Glucosamine 6-phosphate. L-Glutamine + D-Fructose 6-phosphate <=> L-Glutamate + D-Glucosamine 6-phosphate (R00768, EC 2.6.1.16). Catalysed by glutamine---fructose-6-phosphate transaminase (isomerizing): glmS (NF676_27440).
2. D-Glucosamine 6-phosphate <=> alpha-D-Glucosamine 1-phosphate. alpha-D-Glucosamine 1-phosphate <=> D-Glucosamine 6-phosphate (R02060, EC 5.4.2.10). Catalysed by phosphoglucosamine mutase: glmM (NF676_04465).
3. alpha-D-Glucosamine 1-phosphate => N-Acetyl-alpha-D-glucosamine 1-phosphate. Acetyl-CoA + alpha-D-Glucosamine 1-phosphate <=> CoA + N-Acetyl-alpha-D-glucosamine 1-phosphate (R05332, EC 2.3.1.157). Catalysed by bifunctional UDP-N-acetylglucosamine pyrophosphorylase / glucosamine-1-phosphate N-acetyltransferase: glmU (NF676_27450).
4. N-Acetyl-alpha-D-glucosamine 1-phosphate => UDP-N-acetyl-alpha-D-glucosamine. UTP + N-Acetyl-alpha-D-glucosamine 1-phosphate <=> Diphosphate + UDP-N-acetyl-alpha-D-glucosamine (R00416, EC 2.7.7.23). Catalysed by bifunctional UDP-N-acetylglucosamine pyrophosphorylase / glucosamine-1-phosphate N-acetyltransferase: glmU.
5. UDP-N-acetyl-alpha-D-glucosamine => UDP-N-acetyl-3-(1-carboxyvinyl)-D-glucosamine. Phosphoenolpyruvate + UDP-N-acetyl-alpha-D-glucosamine <=> UDP-N-acetyl-3-(1-carboxyvinyl)-D-glucosamine + Orthophosphate (R00660, EC 2.5.1.7). Catalysed by UDP-N-acetylglucosamine 1-carboxyvinyltransferase: murA (NF676_04930).
6. UDP-N-acetyl-3-(1-carboxyvinyl)-D-glucosamine => UDP-N-acetylmuramate. UDP-N-acetylmuramate + NAD+ <=> UDP-N-acetyl-3-(1-carboxyvinyl)-D-glucosamine + NADH + H+ (R03191, EC 1.3.1.98). Catalysed by UDP-N-acetylmuramate dehydrogenase: murB (NF676_19825). Alternatively: UDP-N-acetylmuramate + NADP+ <=> UDP-N-acetyl-3-(1-carboxyvinyl)-D-glucosamine + NADPH + H+ (R03192, EC 1.3.1.98). Catalysed by UDP-N-acetylmuramate dehydrogenase: murB.

Reaction sequence 2:
1. alpha-D-Glucose => alpha-D-Glucose 6-phosphate. ATP + alpha-D-Glucose <=> ADP + alpha-D-Glucose 6-phosphate (R01786, EC 2.7.1.2). Catalysed by glucokinase: NF676_20760.
2. alpha-D-Glucose 6-phosphate <=> D-Glucose 1-phosphate. D-Glucose 1-phosphate <=> alpha-D-Glucose 6-phosphate (R00959, EC 5.4.2.2). Catalysed by phosphoglucomutase: pgm (NF676_14540).
3. D-Glucose 1-phosphate <=> UDP-glucose. UTP + D-Glucose 1-phosphate <=> Diphosphate + UDP-glucose (R00289, EC 2.7.7.9). Catalysed by UTP--glucose-1-phosphate uridylyltransferase: galU (NF676_14940), galU (NF676_18250).

Reaction sequence 3 (genes listed for only part of it):
1. 1,6-Anhydro-N-acetyl-beta-muramate => N-Acetylmuramic acid 6-phosphate. ATP + 1,6-Anhydro-N-acetyl-beta-muramate + H2O <=> ADP + N-Acetylmuramic acid 6-phosphate (R12755, EC 2.7.1.170). Catalysed by anhydro-N-acetylmuramic acid kinase: NF676_24440.
2. N-Acetylmuramic acid 6-phosphate => N-Acetylmuramate. N-Acetylmuramic acid 6-phosphate + H2O <=> N-Acetylmuramate + Orthophosphate (R11785, EC 3.1.3.105). Catalysed by N-acetyl-D-muramate 6-phosphate phosphatase: mupP (NF676_19385).
3. N-Acetylmuramate => N-Acetylmuramic acid alpha-1-phosphate. N-Acetylmuramate + ATP <=> N-Acetylmuramic acid alpha-1-phosphate + ADP (R11024, EC 2.7.1.221). Catalysed by N-acetylmuramate 1-kinase: NF676_24590.
4. N-Acetylmuramic acid alpha-1-phosphate => UDP-N-acetylmuramate. Reaction R11025.

Reaction sequence 4 (genes listed for only part of it):
1. D-Fructose 6-phosphate <=> D-Mannose 6-phosphate. D-Mannose 6-phosphate <=> D-Fructose 6-phosphate (R00772, EC 5.3.1.8). Catalysed by mannose-1-phosphate guanylyltransferase / mannose-6-phosphate isomerase: NF676_27400.
2. D-Mannose 6-phosphate <=> D-Mannose 1-phosphate. Reaction R01818.
3. D-Mannose 1-phosphate <=> GDP-mannose. GTP + D-Mannose 1-phosphate <=> Diphosphate + GDP-mannose (R00885, EC 2.7.7.13). Catalysed by mannose-1-phosphate guanylyltransferase / mannose-6-phosphate isomerase: NF676_27400.

Further reactions:
  UDP-glucuronate <=> UDP-D-galacturonate (R01385, EC 5.1.3.6). Catalysed by UDP-glucuronate 4-epimerase: NF676_10635, NF676_13115.
  UDP-glucose <=> UDP-alpha-D-galactose (R00291, EC 5.1.3.2). Catalysed by UDP-glucose 4-epimerase: galE (NF676_13050).
  N-Acetyl-D-glucosamine 6-phosphate => D-Glucosamine 6-phosphate. N-Acetyl-D-glucosamine 6-phosphate + H2O <=> D-Glucosamine 6-phosphate + Acetate (R02059, EC 3.5.1.25). Catalysed by N-acetylglucosamine-6-phosphate deacetylase: nagA (NF676_05585).
  N-Acetyl-D-glucosamine => N-Acetyl-D-glucosamine 6-phosphate. Protein N(pi)-phospho-L-histidine + N-Acetyl-D-glucosamine <=> Protein histidine + N-Acetyl-D-glucosamine 6-phosphate (R05199, EC 2.7.1.193). Catalysed by N-acetylglucosamine PTS system EIICBA or EIICB component: nagE (NF676_05570).
  N-Acetyl-D-glucosamine => N-Acetyl-alpha-D-glucosamine 1-phosphate. N-Acetyl-D-glucosamine + ATP <=> N-Acetyl-alpha-D-glucosamine 1-phosphate + ADP (R08968, EC 2.7.1.162, 2.7.1.-). Catalysed by N-acetylmuramate 1-kinase: NF676_24590.
  Chitobiose => N-Acetyl-D-glucosamine. Chitobiose + H2O <=> 2 N-Acetyl-D-glucosamine (R00022, EC 3.2.1.52). Catalysed by beta-N-acetylhexosaminidase: nagZ (NF676_18430).
  alpha-D-Glucose 6-phosphate <=> beta-D-Fructose 6-phosphate (R02740, EC 5.3.1.9). Catalysed by glucose-6-phosphate isomerase: pgi (NF676_22995).
  alpha-D-Glucose 6-phosphate <=> D-Fructose 6-phosphate (R13199, EC 5.3.1.9). Catalysed by glucose-6-phosphate isomerase: pgi.
  D-Glucose 1-phosphate <=> CDP-glucose. CTP + D-Glucose 1-phosphate <=> Diphosphate + CDP-glucose (R00956, EC 2.7.7.33). Catalysed by glucose-1-phosphate cytidylyltransferase: rfbF (NF676_07925).
  D-Glucose 1-phosphate => dTDP-glucose. dTTP + D-Glucose 1-phosphate <=> Diphosphate + dTDP-glucose (R02328, EC 2.7.7.24). Catalysed by glucose-1-phosphate thymidylyltransferase: rfbA (NF676_19305).

Name of this pathway: Amino sugar and nucleotide sugar metabolism - Pseudomonas siliginis
KEGG pathway psii00520
Class: Metabolism > Glycan biosynthesis and metabolism

Modules complete in this genome:
  UDP-Glc biosynthesis, Glc => UDP-Glc (M00549)
  UDP-GlcNAc biosynthesis, prokaryotes, Fru-6P => UDP-GlcNAc (M00909)
  UDP-MurNAc biosynthesis, Fru-6P => UDP-MurNAc (M00995)
  UDP-GlcA/GalA biosynthesis, UDP-Glc => UDP-GlcA => UDP-GalA (M00999)
  UDP-MurNAc biosynthesis, anhMurNAc => UDP-MurNAc (M00996)
